FAD biosynthesis in Streptomyces benahoarensis

Class: Cofactor biosynthesis. Proteins placed by automatic annotation (unreviewed entries).

Sub-pathway: FAD from FMN
Step 1 of 1: FAD synthase (EC 2.7.7.2); riboflavin kinase (EC 2.7.1.26). Genes: FNZ23_24140 (A0A553YVC7)
  FMN + ATP + H(+) = FAD + diphosphate [RHEA:17237]
  riboflavin + ATP = FMN + ADP + H(+) [RHEA:14357]
